Ligand: TGFB1
Organism: Macaca mulatta

Receptors in cell-cell communication lists:
- ACVR1: listed by ConnectomeDB2025; inferred from the human pair; PMID 29376829
- ACVRL1: listed by ConnectomeDB2025; inferred from the human pair; PMID 10716993
- CDCP1: listed by ConnectomeDB2025; inferred from the human pair; PMID 31302030
- ITGA8: listed by ConnectomeDB2025; inferred from the human pair; PMID 12415008
- ITGAV: listed by ConnectomeDB2025; inferred from the human pair; PMID 11970960, 25383667, 27033701, 28117447, 31955848
- ITGB1: listed by ConnectomeDB2025; inferred from the human pair; PMID 12415008
- ITGB6: listed by ConnectomeDB2025; inferred from the human pair; PMID 10025398, 25383667, 28117447
- ITGB8: listed by ConnectomeDB2025; inferred from the human pair; PMID 11970960, 27033701, 31955848
- SDC2: listed by ConnectomeDB2025; inferred from the human pair; PMID 14976204
- TGFBR1: listed by ConnectomeDB2025; inferred from the human pair; PMID 39095854, 40011426
- TGFBR2: listed by ConnectomeDB2025; inferred from the human pair; PMID 10716993
- TGFBR3: listed by ConnectomeDB2025; inferred from the human pair; PMID 11382746, 19842711
- VASN: listed by ConnectomeDB2025; inferred from the human pair; PMID 15247411